Glycolysis in Drosophila albomicans

Class: Carbohydrate degradation. Proteins placed by automatic annotation (unreviewed entries).

Sub-pathway: D-glyceraldehyde 3-phosphate and glycerone phosphate from D-glucose
Step 1 of 4: hexokinase (EC 2.7.1.1); glucokinase (EC 2.7.1.2). Genes: LOC117574553 (A0A6P8XSI1)
  D-glucose + ATP = D-glucose 6-phosphate + ADP + H(+) [RHEA:17825]
  a D-hexose + ATP = a D-hexose 6-phosphate + ADP + H(+) [RHEA:22740]
  D-fructose + ATP = D-fructose 6-phosphate + ADP + H(+) [RHEA:16125]
Step 1 of 4: hexokinase (EC 2.7.1.1); glucokinase (EC 2.7.1.2); mannokinase (EC 2.7.1.7). Genes: LOC117567932 (A0A6P8WKC9), LOC117563668 (A0A6P8XF32), LOC117570634 (A0A6P8YQA8), LOC117574554 (A0A6P8ZCF5)
  D-glucose + ATP = D-glucose 6-phosphate + ADP + H(+) [RHEA:17825]
  a D-hexose + ATP = a D-hexose 6-phosphate + ADP + H(+) [RHEA:22740]
  D-fructose + ATP = D-fructose 6-phosphate + ADP + H(+) [RHEA:16125]
  D-mannose + ATP = D-mannose 6-phosphate + ADP + H(+) [RHEA:11028]
Step 2 of 4: glucose-6-phosphate isomerase (EC 5.3.1.9). Genes: LOC117568800 (A0A6P8WPB3)
  alpha-D-glucose 6-phosphate = beta-D-fructose 6-phosphate [RHEA:11816]
Step 4 of 4: fructose-bisphosphate aldolase (EC 4.1.2.13). Genes: LOC117575661 (A0A6P8XX08)
  beta-D-fructose 1,6-bisphosphate = D-glyceraldehyde 3-phosphate + dihydroxyacetone phosphate [RHEA:14729]

Sub-pathway: D-glyceraldehyde 3-phosphate from glycerone phosphate
Step 1 of 1: triose-phosphate isomerase (EC 5.3.1.1). Genes: LOC117576696 (A0A6P8XW20)
  D-glyceraldehyde 3-phosphate = dihydroxyacetone phosphate [RHEA:18585]

Sub-pathway: pyruvate from D-glyceraldehyde 3-phosphate
Step 1 of 5: glyceraldehyde-3-phosphate dehydrogenase (phosphorylating) (EC 1.2.1.12); glyceraldehyde-3-phosphate dehydrogenase (NAD(P)(+)) (phosphorylating) (EC 1.2.1.59). Genes: LOC117566762 (A0A6P8WEY7), LOC117568608 (A0A6P8X288)
  D-glyceraldehyde 3-phosphate + phosphate + NAD(+) = (2R)-3-phospho-glyceroyl phosphate + NADH + H(+) [RHEA:10300]
Step 2 of 5: phosphoglycerate kinase (EC 2.7.2.3). Genes: LOC117564375 (A0A6P8WM75), LOC117564374 (A0A6P8XJZ3)
  (2R)-3-phosphoglycerate + ATP = (2R)-3-phospho-glyceroyl phosphate + ADP [RHEA:14801]
Step 5 of 5: pyruvate kinase (EC 2.7.1.40). Genes: LOC117564173 (A0A6P8XJ19), LOC117575974 (A0A6P8XSP9), LOC117575976 (A0A6P8XSQ3)
  pyruvate + ATP = phosphoenolpyruvate + ADP + H(+) [RHEA:18157]

Not placed at a step:
Other members. Genes: LOC117566146 (A0A6P8WQ86)
